A KEGG organism pathway
Organism: Halothermothrix orenii (Prokaryotes > Bacteria > Clostridia > Halothermothrix)
The steps and any description are KEGG's general ones. This genome's genes are matched to them by orthology.

Reaction sequence 1
1. L-Serine <=> O-Acetyl-L-serine. L-Serine + Acetyl-CoA <=> O-Acetyl-L-serine + CoA (R00586, EC 2.3.1.30). Catalysed by serine O-acetyltransferase: Hore_23070.
2. O-Acetyl-L-serine + Hydrogen sulfide => L-Cysteine. O-Acetyl-L-serine + Hydrogen sulfide <=> L-Cysteine + Acetate (R00897, EC 2.5.1.47). Catalysed by cysteine synthase: Hore_23060.

Reaction sequence 2 (genes listed for only part of it)
1. L-Aspartate => 4-Phospho-L-aspartate. ATP + L-Aspartate <=> ADP + 4-Phospho-L-aspartate (R00480, EC 2.7.2.4). Catalysed by aspartate kinase: Hore_08040, Hore_08680.
2. 4-Phospho-L-aspartate => L-Aspartate 4-semialdehyde. L-Aspartate 4-semialdehyde + Orthophosphate + NADP+ <=> 4-Phospho-L-aspartate + NADPH + H+ (R02291, EC 1.2.1.11). Catalysed by aspartate-semialdehyde dehydrogenase: Hore_08670.
3. L-Aspartate 4-semialdehyde <=> L-Homoserine. L-Homoserine + NAD+ <=> L-Aspartate 4-semialdehyde + NADH + H+ (R01773, EC 1.1.1.3). Catalysed by homoserine dehydrogenase: Hore_08020. Alternatively: L-Homoserine + NADP+ <=> L-Aspartate 4-semialdehyde + NADPH + H+ (R01775, EC 1.1.1.3). Catalysed by homoserine dehydrogenase: Hore_08020.
4. L-Homoserine <=> O-Succinyl-L-homoserine. Succinyl-CoA + L-Homoserine <=> CoA + O-Succinyl-L-homoserine (R01777, EC 2.3.1.46). Catalysed by homoserine O-acetyltransferase/O-succinyltransferase: Hore_19560.
5. O-Succinyl-L-homoserine => L-Cystathionine. Reaction R03260. No gene is listed for this step.
6. From the product of step 3: L-Homoserine => O-Phospho-L-homoserine. ATP + L-Homoserine <=> ADP + O-Phospho-L-homoserine (R01771, EC 2.7.1.39). Catalysed by homoserine kinase: Hore_08010.
7. O-Phospho-L-homoserine => L-Cystathionine. Reaction R13363. No gene is listed for this step.
8. L-Cystathionine => L-Homocysteine. Reaction R01286. No gene is listed for this step.
9. L-Homocysteine => L-Methionine. 5-Methyltetrahydrofolate + L-Homocysteine <=> Tetrahydrofolate + L-Methionine (R00946, EC 2.1.1.13). Catalysed by 5-methyltetrahydrofolate--homocysteine methyltransferase: Hore_15360, Hore_19590.

Further reactions
  L-Methionine => S-Adenosyl-L-methionine. Orthophosphate + Diphosphate + S-Adenosyl-L-methionine <=> ATP + L-Methionine + H2O (R00177, EC 2.5.1.6). Catalysed by S-adenosylmethionine synthetase: Hore_09860.
  5'-Methylthioadenosine => S-Methyl-5-thio-D-ribose 1-phosphate. 5'-Methylthioadenosine + Orthophosphate <=> Adenine + S-Methyl-5-thio-D-ribose 1-phosphate (R01402, EC 2.4.2.28). Catalysed by purine-nucleoside/S-methyl-5'-thioadenosine phosphorylase / adenosine deaminase: Hore_09200.
  S-Methyl-5-thio-D-ribose 1-phosphate <=> S-Methyl-5-thio-D-ribulose 1-phosphate (R04420, EC 5.3.1.23). Catalysed by methylthioribose-1-phosphate isomerase: Hore_18480.
  L-Methionine => Methanethiol. L-Methionine + H2O <=> Methanethiol + Ammonia + 2-Oxobutanoate (R00654, EC 4.4.1.11). Catalysed by methionine-gamma-lyase: Hore_08000.
  Methanethiol => L-Methionine. O-Acetyl-L-homoserine + Methanethiol <=> L-Methionine + Acetate (R00651, EC 2.5.1.49). Catalysed by O-acetylhomoserine (thiol)-lyase: Hore_19570.
  5'-Methylthioadenosine => 5'-S-Methyl-5'-thioinosine. 5'-Methylthioadenosine + H2O <=> 5'-S-Methyl-5'-thioinosine + Ammonia (R09660, EC 3.5.4.31). Catalysed by 5-methylthioadenosine/S-adenosylhomocysteine deaminase: Hore_10670.
  S-Inosyl-L-homocysteine => S-Adenosyl-L-homocysteine. S-Adenosyl-L-homocysteine + H2O <=> S-Inosyl-L-homocysteine + Ammonia (R00193, EC 3.5.4.28). Catalysed by 5-methylthioadenosine/S-adenosylhomocysteine deaminase: Hore_10670.
  L-Homoserine => O-Acetyl-L-homoserine. Acetyl-CoA + L-Homoserine <=> CoA + O-Acetyl-L-homoserine (R01776, EC 2.3.1.31). Catalysed by homoserine O-acetyltransferase/O-succinyltransferase: Hore_19560.
  O-Acetyl-L-homoserine => L-Homocysteine. O-Acetyl-L-homoserine + Hydrogen sulfide <=> L-Homocysteine + Acetate (R01287, EC 2.5.1.49). Catalysed by O-acetylhomoserine (thiol)-lyase: Hore_19570.
  O-Acetyl-L-homoserine => L-Homocysteine. O-Acetyl-L-homoserine + Thiosulfate + Thioredoxin + H+ <=> L-Homocysteine + Sulfite + Thioredoxin disulfide + Acetate (R02026). Catalysed by O-acetylhomoserine (thiol)-lyase: Hore_19570.
  2-Oxobutanoate <=> (S)-2-Aminobutanoate. (S)-2-Aminobutanoate + 2-Oxoglutarate <=> 2-Oxobutanoate + L-Glutamate (R10991, EC 2.6.1.42). Catalysed by branched-chain amino acid aminotransferase: Hore_10810.
  (S)-2-Aminobutanoate => gamma-L-Glutamyl-L-2-aminobutyrate. ATP + L-Glutamate + (S)-2-Aminobutanoate <=> ADP + Orthophosphate + gamma-L-Glutamyl-L-2-aminobutyrate (R10993, EC 6.3.2.2). Catalysed by glutamate---cysteine ligase: Hore_08400.
  Mercaptopyruvate => 3-Mercaptolactate. 3-Mercaptolactate + NAD+ <=> Mercaptopyruvate + NADH + H+ (R03104, EC 1.1.1.27). Catalysed by L-lactate dehydrogenase: Hore_16140.
  L-Serine => Dehydroalanine. L-Serine <=> Dehydroalanine + H2O (R00590, EC 4.3.1.17). Catalysed by L-serine dehydratase: Hore_16330, Hore_16340.
  3-Phosphonooxypyruvate <=> 3-Phospho-D-glycerate. 3-Phospho-D-glycerate + NAD+ <=> 3-Phosphonooxypyruvate + NADH + H+ (R01513, EC 1.1.1.95). Catalysed by D-3-phosphoglycerate dehydrogenase / 2-oxoglutarate reductase: Hore_11540.
  O-Phospho-L-serine => L-Cysteine. O-Phospho-L-serine + Hydrogen sulfide <=> L-Cysteine + Orthophosphate (R07274, EC 2.5.1.47). Catalysed by cysteine synthase: Hore_23060.
  L-Methionine S-oxide => L-Methionine. L-Methionine + Thioredoxin disulfide + H2O <=> L-Methionine S-oxide + Thioredoxin (R02025, EC 1.8.4.14). Catalysed by L-methionine (R)-S-oxide reductase: Hore_19110.

This pathway is Cysteine and methionine metabolism - Halothermothrix orenii.
KEGG pathway hor00270
Class: Metabolism > Amino acid metabolism

Cysteine and methionine are sulfur-containing amino acids. Cysteine is synthesized from serine through different pathways in different organism groups. In bacteria and plants, cysteine is converted from serine (via acetylserine) by transfer of hydrogen sulfide. In animals, methionine-derived homocysteine is used as sulfur source and its condensation product with serine (cystathionine) is converted to cysteine. Cysteine is metabolized to pyruvate in multiple routes. Methionine is an essential amino acid, which animals cannot synthesize. In bacteria and plants, methionine is synthesized from aspartate. S-Adenosylmethionine (SAM), synthesized from methionine and ATP, is a methyl group donor in many important transfer reactions including DNA methylation for regulation of gene expression. SAM may also be used to regenerate methionine in the methionine salvage pathway.

Modules complete in this genome
  Cysteine biosynthesis, serine => cysteine (M00021)
